Glutamate metabolism in Enterococcus faecalis ERR1203927
Subsystem of AGORA2 Enterococcus faecalis ERR1203927, a genome-scale metabolic model of Enterococcus faecalis ERR1203927, version 2.01. It holds 5 reactions and 5 genes.

reaction | equation | compartment | EC | gene rule | PMID
glutamate racemase | D-Glutamate ⇌ L-glutamate | cytosol | 5.1.1.3 | ERR1203927.contigs.RAST.CDS.2051 | -
Glutamine Synthetase | ATP + L-glutamate + Ammonium → ADP + L-glutamine + proton + hydrogenphosphate | cytosol | 6.3.1.2 | ERR1203927.contigs.RAST.CDS.1790 | -
L-Glutamate:NADP+ oxidoreductase (transaminating) | 2 L-glutamate + Nicotinamide adenine dinucleotide phosphate ⇌ 2-Oxoglutarate + L-glutamine + proton + Nicotinamide adenine dinucleotide phosphate - reduced | cytosol | 1.4.1.13 | unknown gene and (ERR1203927.contigs.RAST.CDS.2605 or ERR1203927.contigs.RAST.CDS.2584) | -
glutamate dehydrogenase (NADP) | L-glutamate + Water + Nicotinamide adenine dinucleotide phosphate ⇌ 2-Oxoglutarate + proton + Nicotinamide adenine dinucleotide phosphate - reduced + Ammonium | cytosol | 1.4.1.4 | ERR1203927.contigs.RAST.CDS.1316 | -
1-pyrroline-5-carboxylate dehydrogenase | 1-Pyrroline-5-carboxylate + 2 Water + Nicotinamide adenine dinucleotide → L-glutamate + proton + Nicotinamide adenine dinucleotide - reduced | cytosol | 1.5.1.12 | - | -

Genes: ERR1203927.contigs.RAST.CDS.1790, ERR1203927.contigs.RAST.CDS.1316, ERR1203927.contigs.RAST.CDS.2605, ERR1203927.contigs.RAST.CDS.2584, ERR1203927.contigs.RAST.CDS.2051